Organism: Vanilla planifolia
Source: MapMan bin assignment (PLAZA 5.0)

Genes assigned to this bin (1):
- HPP92_000723

MapMan bin: Secondary metabolism > terpenoids > carotenoid biosynthesis > xanthophylls > neoxanthin biosynthesis cofactor (NXD1)
Identifier: 9.1.6.2.5
Parent bin: Secondary metabolism > terpenoids > carotenoid biosynthesis > xanthophylls
